AMP biosynthesis via de novo pathway in Pseudidiomarina aestuarii

Class: Purine metabolism. Proteins placed by automatic annotation (unreviewed entries).

Sub-pathway: AMP from IMP
Step 1 of 2: adenylosuccinate synthase (EC 6.3.4.4). Genes: purA (CWE22_06855, A0A7Z6ZUZ5)
  IMP + L-aspartate + GTP = N(6)-(1,2-dicarboxyethyl)-AMP + GDP + phosphate + 2 H(+) [RHEA:15753]
Step 2 of 2: adenylosuccinate lyase (EC 4.3.2.2). Genes: CWE22_02690 (A0A7Z7EUR6)
  (2S)-2-[5-amino-1-(5-phospho-beta-D-ribosyl)imidazole-4-carboxamido]succinate = 5-amino-1-(5-phospho-beta-D-ribosyl)imidazole-4-carboxamide + fumarate [RHEA:23920]
  N(6)-(1,2-dicarboxyethyl)-AMP = fumarate + AMP [RHEA:16853]
